Glutamine biosynthesis in Microvirgula aerodenitrificans BE2.4

Genome GCF_003051865.1 (Betaproteobacteria); 6 of 6 orthologous groups present.

- GdhA, Glutamate dehydrogenase (COG0334; EC 1.4.1.2;EC 1.4.1.4): DAI18_RS15780 (WP_107889889.1, 450 aa)
- GlnA, Glutamine synthetase (COG0174; EC 6.3.1.2): DAI18_RS01925 (WP_028498439.1, 444 aa), DAI18_RS06615 (WP_028498727.1, 447 aa), DAI18_RS10120 (WP_028497599.1, 472 aa)
- GltB1, Glutamate synthase domain 1 (COG0067; EC 1.4.1.13): DAI18_RS10240 (WP_028497621.1, 1483 aa)
- GltB2, Glutamate synthase domain 2 (COG0069; EC 1.4.1.13): DAI18_RS10240 (WP_028497621.1, 1483 aa)
- GltB3, Glutamate synthase domain 3 (COG0070; EC 1.4.1.13): DAI18_RS10240 (WP_028497621.1, 1483 aa)
- GltD, NADPH-dependent glutamate synthase small chain (COG0493; EC 1.4.1.13): DAI18_RS06335 (WP_028498674.1, 674 aa), DAI18_RS10245 (WP_028497622.1, 470 aa)
